L-lysine biosynthesis via DAP pathway in Insolitispirillum peregrinum

Class: Amino-acid biosynthesis. Proteins placed by automatic annotation (unreviewed entries).

Sub-pathway: (S)-tetrahydrodipicolinate from L-aspartate
Step 1 of 4: aspartate kinase (EC 2.7.2.4). Genes: SAMN05421779_103225 (A0A1N7LBG9)
  L-aspartate + ATP = 4-phospho-L-aspartate + ADP [RHEA:23776]
Step 2 of 4: aspartate-semialdehyde dehydrogenase (EC 1.2.1.11). Genes: asd (SAMN05421779_10390, A0A1N7L3M0)
  L-aspartate 4-semialdehyde + phosphate + NADP(+) = 4-phospho-L-aspartate + NADPH + H(+) [RHEA:24284]
Step 3 of 4: 4-hydroxy-tetrahydrodipicolinate synthase (EC 4.3.3.7). Genes: dapA (SAMN05421779_101639, A0A1N7IV69)
  L-aspartate 4-semialdehyde + pyruvate = (2S,4S)-4-hydroxy-2,3,4,5-tetrahydrodipicolinate + H2O + H(+) [RHEA:34171]
Step 4 of 4: 4-hydroxy-tetrahydrodipicolinate reductase (EC 1.17.1.8). Genes: dapB (SAMN05421779_102554, A0A1N7K0U2)
  (S)-2,3,4,5-tetrahydrodipicolinate + NAD(+) + H2O = (2S,4S)-4-hydroxy-2,3,4,5-tetrahydrodipicolinate + NADH + H(+) [RHEA:35323]
  (S)-2,3,4,5-tetrahydrodipicolinate + NADP(+) + H2O = (2S,4S)-4-hydroxy-2,3,4,5-tetrahydrodipicolinate + NADPH + H(+) [RHEA:35331]
Step 4 of 4: 4-hydroxy-tetrahydrodipicolinate reductase (EC 1.17.1.8). Genes: dapB (SAMN05421779_102553, A0A1N7K0Q0)
  (S)-2,3,4,5-tetrahydrodipicolinate + NADP(+) + H2O = (2S,4S)-4-hydroxy-2,3,4,5-tetrahydrodipicolinate + NADPH + H(+) [RHEA:35331]
  (S)-2,3,4,5-tetrahydrodipicolinate + NAD(+) + H2O = (2S,4S)-4-hydroxy-2,3,4,5-tetrahydrodipicolinate + NADH + H(+) [RHEA:35323]

Sub-pathway: LL-2,6-diaminopimelate from (S)-tetrahydrodipicolinate (succinylase route)
Step 1 of 3: 2,3,4,5-tetrahydropyridine-2,6-dicarboxylate N-succinyltransferase (EC 2.3.1.117). Genes: dapD (SAMN05421779_102523, A0A1N7JYF4)
  (S)-2,3,4,5-tetrahydrodipicolinate + succinyl-CoA + H2O = (S)-2-succinylamino-6-oxoheptanedioate + CoA [RHEA:17325]
Step 3 of 3: succinyl-diaminopimelate desuccinylase (EC 3.5.1.18). Genes: dapE (SAMN05421779_102524, A0A1N7JYY2)
  N-succinyl-(2S,6S)-2,6-diaminopimelate + H2O = (2S,6S)-2,6-diaminopimelate + succinate [RHEA:22608]

Sub-pathway: DL-2,6-diaminopimelate from LL-2,6-diaminopimelate
Step 1 of 1: diaminopimelate epimerase (EC 5.1.1.7). Genes: dapF (SAMN05421779_104292, A0A1N7MRJ2)
  (2S,6S)-2,6-diaminopimelate = meso-2,6-diaminopimelate [RHEA:15393]

Sub-pathway: L-lysine from DL-2,6-diaminopimelate
Step 1 of 1: diaminopimelate decarboxylase (EC 4.1.1.20). Genes: lysA (SAMN05421779_10226, A0A1N7JA65)
  meso-2,6-diaminopimelate + H(+) = L-lysine + CO2 [RHEA:15101]
